L-leucine degradation in Glycine max

Class: Amino-acid degradation. Proteins placed by automatic annotation (unreviewed entries).

Sub-pathway: (S)-3-hydroxy-3-methylglutaryl-CoA from 3-isovaleryl-CoA
Step 2 of 3: methylcrotonoyl-CoA carboxylase (EC 6.4.1.4). Genes: LOC100791763 (I1JET4), LOC100777651 (I1KM07)
  3-methylbut-2-enoyl-CoA + hydrogencarbonate + ATP = 3-methyl-(2E)-glutaconyl-CoA + ADP + phosphate + H(+) [RHEA:13589]
